UMP biosynthesis via salvage pathway in Pyrenophora teres f. teres 0-1

Class: Pyrimidine metabolism. Proteins placed by automatic annotation (unreviewed entries).

Sub-pathway: UMP from uridine
Step 1 of 1: uridine/cytidine kinase (EC 2.7.1.48). Genes: PTT_17747 (E3S571)
  uridine + ATP = UMP + ADP + H(+) [RHEA:16825]
  cytidine + ATP = CMP + ADP + H(+) [RHEA:24674]
